Organism: Flexivirga caeni. Proteins placed by automatic annotation (unreviewed entries).

Sub-pathway: CoA from (R)-pantothenate
Step 1 of 5: pantothenate kinase (EC 2.7.1.33). Genes: coaA (EFY87_09795, A0A3M9M9M4)
  (R)-pantothenate + ATP = (R)-4'-phosphopantothenate + ADP + H(+) [RHEA:16373]
Step 3 of 5: phosphopantothenoylcysteine decarboxylase (EC 4.1.1.36); phosphopantothenate--cysteine ligase (CTP) (EC 6.3.2.5). Genes: coaBC (EFY87_18410, A0A3M9M0P3)
  N-[(R)-4-phosphopantothenoyl]-L-cysteine + H(+) = (R)-4'-phosphopantetheine + CO2 [RHEA:16793]
  (R)-4'-phosphopantothenate + L-cysteine + CTP = N-[(R)-4-phosphopantothenoyl]-L-cysteine + CMP + diphosphate + H(+) [RHEA:19397]
Step 4 of 5: pantetheine-phosphate adenylyltransferase (EC 2.7.7.3). Genes: coaD (EFY87_07525, A0A3M9MCH5)
  (R)-4'-phosphopantetheine + ATP + H(+) = 3'-dephospho-CoA + diphosphate [RHEA:19801]
Step 5 of 5: dephospho-CoA kinase (EC 2.7.1.24). Genes: coaE (EFY87_02530, A0A3M9MI85)
  3'-dephospho-CoA + ATP = ADP + CoA + H(+) [RHEA:18245]

Pathway: coenzyme A biosynthesis (cofactor biosynthesis) in Flexivirga caeni.
